MapMan bin: Protein modification > phosphorylation > protein kinase (ULK)
Species: Panicum hallii
Database: MapMan bin assignment (PLAZA 5.0)
Identifier: 18.4.17
Parent bin: Protein modification > phosphorylation

Genes assigned to this bin (5):
Pahal.9G627300, Pahal.2G497300, Pahal.5G426500, Pahal.9G518600, Pahal.7G346100
